# Amino acid metabolism > degradation > lysine > piperideine-6-carboxylate dehydrogenase

Organism: Calamus simplicifolius
Source: MapMan bin assignment (PLAZA 5.0)

Genes assigned to this bin (1):
- CALSI_Maker00008290

Identifier: 4.2.4.2
Parent bin: Amino acid metabolism > degradation > lysine
